A KEGG organism pathway
Organism: Stappia indica (Prokaryotes > Bacteria > Alphaproteobacteria > Stappia)
Projected from a reference pathway through KEGG orthologs, so not all of it need apply to this organism.

Reactions:
  2-Hydroxy-2,4-pentadienoate => 4-Hydroxy-2-oxopentanoate. 2-Hydroxy-2,4-pentadienoate + H2O <=> 4-Hydroxy-2-oxopentanoate (R02601, EC 4.2.1.80). Catalysed by 2-keto-4-pentenoate hydratase: GH266_09625, GH266_09795.
  2-Hydroxymuconate <=> gamma-Oxalocrotonate (R03966, EC 5.3.2.6). Catalysed by 4-oxalocrotonate tautomerase: GH266_07035, GH266_21630.

Name of this pathway: Dioxin degradation - Stappia indica
KEGG pathway siw00621
Class: Metabolism > Xenobiotics biodegradation and metabolism

Dioxins and dioxin-like compounds, including PCDDs, PCDFs and PCBs, are persistent organic pollutants (POPs) that are resistant to environmental degradation. However, POPs can be degraded by certain microorganisms with acquisition of a novel set of enzymes, such as biphenyl degradation by Paraburkholderia xenovorans LB400 involving four novel enzymes encoded in operon-like structures. DDT, another POP, and carbazol are also known to be degraded in similar pathways.
